A KEGG organism pathway
Organism: Kluyvera cryocrescens (Prokaryotes > Bacteria > Enterobacteria > Kluyvera)
The steps and any description are KEGG's general ones. This genome's genes are matched to them by orthology.

## Reactions
* Palmitoyl-CoA => Hexadecanoic acid. Palmitoyl-CoA + H2O <=> CoA + Hexadecanoic acid (R01274, EC 3.1.2.2, 3.1.2.20, 3.1.2.-). Catalysed by acyl-CoA thioesterase I: tesA (RIN60_17145); acyl-CoA thioesterase II: tesB (RIN60_17410); acyl-CoA thioesterase: yciA (RIN60_13060).

Name of this pathway: Biosynthesis of unsaturated fatty acids - Kluyvera cryocrescens
KEGG pathway kcy01040
Class: Metabolism > Lipid metabolism
